Organism: Stenotrophomonas chelatiphaga. Proteins placed by automatic annotation (unreviewed entries).

Member: 6-carboxytetrahydropterin synthase (EC 4.1.2.50). Genes: ABB28_06820 (A0A0R0D073)
  7,8-dihydroneopterin 3'-triphosphate + H2O = 6-carboxy-5,6,7,8-tetrahydropterin + triphosphate + acetaldehyde + 2 H(+) [RHEA:27966]
Member: 7-carboxy-7-deazaguanine synthase (EC 4.3.99.3). Genes: queE (ABB28_15755, A0A0R0CIX2)
  6-carboxy-5,6,7,8-tetrahydropterin + H(+) = 7-carboxy-7-carbaguanine + NH4(+) [RHEA:27974]
Member: 7-cyano-7-deazaguanine synthase (EC 6.3.4.20). Genes: queC (ABB28_15760, A0A0R0CJQ6)
  7-carboxy-7-carbaguanine + NH4(+) + 2 ATP = 7-cyano-7-carbaguanine + 2 AMP + 2 diphosphate + 2 H(+) [RHEA:27982]

Pathway: 7-cyano-7-deazaguanine biosynthesis (purine metabolism) in Stenotrophomonas chelatiphaga.
